Organism: Azospirillum griseum. Proteins placed by automatic annotation (unreviewed entries).

Sub-pathway: GMP from XMP (L-Gln route)
Step 1 of 1: GMP synthase (glutamine-hydrolyzing) (EC 6.3.5.2). Genes: guaA (EJ903_20430, A0A3S0K1L1)
  XMP + L-glutamine + ATP + H2O = GMP + L-glutamate + AMP + diphosphate + 2 H(+) [RHEA:11680]

Pathway: GMP biosynthesis (purine metabolism) in Azospirillum griseum.
